Pyridoxine 5'-phosphate biosynthesis in Halovibrio variabilis

Class: Cofactor biosynthesis. Proteins placed by automatic annotation (unreviewed entries).

Sub-pathway: pyridoxine 5'-phosphate from D-erythrose 4-phosphate
Step 2 of 5: 4-phosphoerythronate dehydrogenase (EC 1.1.1.290). Genes: pdxB (HVA01_18710, A0A511UNN9)
  4-phospho-D-erythronate + NAD(+) = (R)-3-hydroxy-2-oxo-4-phosphooxybutanoate + NADH + H(+) [RHEA:18829]
Step 3 of 5: phosphoserine transaminase (EC 2.6.1.52). Genes: serC (HVA01_05160, A0A511UJX1)
  O-phospho-L-serine + 2-oxoglutarate = 3-phosphooxypyruvate + L-glutamate [RHEA:14329]
  4-(phosphooxy)-L-threonine + 2-oxoglutarate = (R)-3-hydroxy-2-oxo-4-phosphooxybutanoate + L-glutamate [RHEA:16573]
Step 4 of 5: 4-hydroxythreonine-4-phosphate dehydrogenase (EC 1.1.1.262). Genes: pdxA (HVA01_09570, A0A511UMP9)
  4-(phosphooxy)-L-threonine + NAD(+) = 3-amino-2-oxopropyl phosphate + CO2 + NADH [RHEA:32275]
Step 5 of 5: pyridoxine 5'-phosphate synthase (EC 2.6.99.2). Genes: pdxJ (HVA01_11090, A0A511UPP5)
  3-amino-2-oxopropyl phosphate + 1-deoxy-D-xylulose 5-phosphate = pyridoxine 5'-phosphate + phosphate + 2 H2O + H(+) [RHEA:15265]
